NAD(+) biosynthesis in Lentilactobacillus kisonensis DSM 19906 = JCM 15041

Class: Cofactor biosynthesis. Proteins placed by automatic annotation (unreviewed entries).

Sub-pathway: nicotinate D-ribonucleotide from nicotinate
Step 1 of 1: nicotinate phosphoribosyltransferase (EC 6.3.4.21). Genes: FC98_GL002110 (A0A0R1NGZ6), FC98_GL002238 (A0A0R1NR82), FC98_GL000491 (A0A0R1NWG6)
  5-phospho-alpha-D-ribose 1-diphosphate + nicotinate + ATP + H2O = nicotinate beta-D-ribonucleotide + ADP + phosphate + diphosphate [RHEA:36163]

Sub-pathway: nicotinate D-ribonucleotide from quinolinate
Step 1 of 1: nicotinate-nucleotide diphosphorylase (carboxylating) (EC 2.4.2.19). Genes: FC98_GL001637 (A0A0R1NYQ3)
  nicotinate beta-D-ribonucleotide + CO2 + diphosphate = quinolinate + 5-phospho-alpha-D-ribose 1-diphosphate + 2 H(+) [RHEA:12733]

Sub-pathway: deamido-NAD(+) from nicotinate D-ribonucleotide
Step 1 of 1: nicotinate-nucleotide adenylyltransferase (EC 2.7.7.18). Genes: nadD (FC98_GL000245, A0A0R1NT93)
  nicotinate beta-D-ribonucleotide + ATP + H(+) = deamido-NAD(+) + diphosphate [RHEA:22860]

Sub-pathway: NAD(+) from deamido-NAD(+) (ammonia route)
Step 1 of 1: NAD(+) synthase (EC 6.3.1.5). Genes: nadE (FC98_GL000490, A0A0R1NQB9)
  deamido-NAD(+) + NH4(+) + ATP = AMP + diphosphate + NAD(+) + H(+) [RHEA:21188]
